Cysteine and methionine metabolism - Glycine soja (wild soybean)
KEGG pathway gsj00270
Organism: Glycine soja (wild soybean) (Eukaryotes > Plants > Eudicots > Pea family)
The steps and any description are KEGG's general ones. This genome's genes are matched to them by orthology.
Class: Metabolism > Amino acid metabolism

Cysteine and methionine are sulfur-containing amino acids. Cysteine is synthesized from serine through different pathways in different organism groups. In bacteria and plants, cysteine is converted from serine (via acetylserine) by transfer of hydrogen sulfide. In animals, methionine-derived homocysteine is used as sulfur source and its condensation product with serine (cystathionine) is converted to cysteine. Cysteine is metabolized to pyruvate in multiple routes. Methionine is an essential amino acid, which animals cannot synthesize. In bacteria and plants, methionine is synthesized from aspartate. S-Adenosylmethionine (SAM), synthesized from methionine and ATP, is a methyl group donor in many important transfer reactions including DNA methylation for regulation of gene expression. SAM may also be used to regenerate methionine in the methionine salvage pathway.

## Methionine salvage pathway (module M00034, complete in this genome)
1. L-Methionine => S-Adenosyl-L-methionine. Orthophosphate + Diphosphate + S-Adenosyl-L-methionine <=> ATP + L-Methionine + H2O (R00177, EC 2.5.1.6). Catalysed by S-adenosylmethionine synthetase: 114370963, 114371211, 114382114, 114388379, 114392083, 114392084, 114399049, 114407105, 114407463, 114419917, 114419918.
2. S-Adenosyl-L-methionine => S-Adenosylmethioninamine. S-Adenosyl-L-methionine + H+ <=> S-Adenosylmethioninamine + CO2 (R00178, EC 4.1.1.50). Catalysed by S-adenosylmethionine decarboxylase: 114373732, 114387707, 114388247, 114392659, 114393040, 114396169, 114412763, 114420106, 114422789.
3. S-Adenosylmethioninamine => 5'-Methylthioadenosine. S-Adenosylmethioninamine + Putrescine <=> 5'-Methylthioadenosine + Spermidine (R01920, EC 2.5.1.16). Catalysed by spermidine synthase: 114380155, 114391877, 114391993, 114397734, 114401984, 114409994, 114410313, 114410855, 114411936, 114411949, 114414034, 114415530, 114423171.
4. 5'-Methylthioadenosine => 5-Methylthio-D-ribose. 5'-Methylthioadenosine + H2O <=> Adenine + 5-Methylthio-D-ribose (R01401, EC 3.2.2.16). Catalysed by 5'-methylthioadenosine nucleosidase: 114408268, 114408416, 114414438, 114414439.
5. 5-Methylthio-D-ribose => S-Methyl-5-thio-D-ribose 1-phosphate. ATP + 5-Methylthio-D-ribose <=> ADP + S-Methyl-5-thio-D-ribose 1-phosphate (R04143, EC 2.7.1.100). Catalysed by 5-methylthioribose kinase: 114369863, 114403107.
6. S-Methyl-5-thio-D-ribose 1-phosphate <=> S-Methyl-5-thio-D-ribulose 1-phosphate (R04420, EC 5.3.1.23). Catalysed by methylthioribose-1-phosphate isomerase: 114368787.
7. S-Methyl-5-thio-D-ribulose 1-phosphate => 2,3-Diketo-5-methylthiopentyl-1-phosphate. S-Methyl-5-thio-D-ribulose 1-phosphate <=> 2,3-Diketo-5-methylthiopentyl-1-phosphate + H2O (R07392, EC 4.2.1.109). Catalysed by methylthioribulose 1-phosphate dehydratase / enolase-phosphatase E1: 114376590, 114380047, 114416856.
8. 2,3-Diketo-5-methylthiopentyl-1-phosphate => 2-Hydroxy-3-keto-5-methylthiopentenyl-1-phosphate. Reaction R07393. No gene is listed for this step.
9. 2-Hydroxy-3-keto-5-methylthiopentenyl-1-phosphate => 1,2-Dihydroxy-5-(methylthio)pent-1-en-3-one. Reaction R07394. No gene is listed for this step.
Alternative to steps 8-9: 2,3-Diketo-5-methylthiopentyl-1-phosphate => 1,2-Dihydroxy-5-(methylthio)pent-1-en-3-one. 2,3-Diketo-5-methylthiopentyl-1-phosphate + H2O <=> 1,2-Dihydroxy-5-(methylthio)pent-1-en-3-one + Orthophosphate (R07395, EC 3.1.3.77). Catalysed by methylthioribulose 1-phosphate dehydratase / enolase-phosphatase E1: 114376590, 114380047, 114416856.
10. 1,2-Dihydroxy-5-(methylthio)pent-1-en-3-one => 4-Methylthio-2-oxobutanoic acid. 1,2-Dihydroxy-5-(methylthio)pent-1-en-3-one + Oxygen <=> 4-Methylthio-2-oxobutanoic acid + Formate (R07364, EC 1.13.11.54). Catalysed by 1,2-dihydroxy-3-keto-5-methylthiopentene dioxygenase: 114370536, 114372097, 114403168, 114403774.
11. 4-Methylthio-2-oxobutanoic acid => L-Methionine. 4-Methylthio-2-oxobutanoic acid + L-Glutamate <=> L-Methionine + 2-Oxoglutarate (R07396, EC 2.6.1.5). Catalysed by tyrosine aminotransferase: 114374634, 114378581, 114416821, 114416822. Alternatively: L-Glutamine + 4-Methylthio-2-oxobutanoic acid <=> 2-Oxoglutaramate + L-Methionine (R12507, EC 2.6.1.117). Catalysed by L-glutamine---4-(methylsulfanyl)-2-oxobutanoate aminotransferase: 114410445, 114415391.

## Ethylene biosynthesis, methionine => ethylene (module M00368, complete in this genome)
1. L-Methionine => S-Adenosyl-L-methionine. Reaction R00177 (114370963, 114371211, 114382114, 114388379, 114392083, 114392084, 114399049, 114407105, 114407463, 114419917, 114419918), as in step 1 of module M00034.
2. S-Adenosyl-L-methionine => 1-Aminocyclopropane-1-carboxylate. S-Adenosyl-L-methionine <=> 1-Aminocyclopropane-1-carboxylate + 5'-Methylthioadenosine (R00179, EC 4.4.1.14). Catalysed by 1-aminocyclopropane-1-carboxylate synthase: 114375655, 114393033, 114407347, 114408070, 114412505, 114413514, 114414798, 114419044, 114422607, 114424448; 1-aminocyclopropane-1-carboxylate synthase 1/2/6: 114367354, 114375337, 114390360, 114395994, 114413410, 114417692, 114421046.
3. 1-Aminocyclopropane-1-carboxylate => Ethylene. 1-Aminocyclopropane-1-carboxylate + Ascorbate + Oxygen <=> Ethylene + Cyanide ion + Dehydroascorbate + CO2 + 2 H2O (R07214, EC 1.14.17.4). Catalysed by aminocyclopropanecarboxylate oxidase: 114368076, 114384776, 114384777, 114384779, 114385106, 114386448, 114392269, 114400145, 114400152, 114410387, 114413507, 114415450, 114418905, 114420206, 114424407, 114424467.

## Cysteine biosynthesis, serine => cysteine (module M00021, complete in this genome)
1. L-Serine <=> O-Acetyl-L-serine. L-Serine + Acetyl-CoA <=> O-Acetyl-L-serine + CoA (R00586, EC 2.3.1.30). Catalysed by serine O-acetyltransferase: 114373705, 114381026, 114384450, 114389639, 114389731, 114391684, 114396321, 114403099, 114418535, 114419310, 114423507.
2. O-Acetyl-L-serine + Hydrogen sulfide => L-Cysteine. O-Acetyl-L-serine + Hydrogen sulfide <=> L-Cysteine + Acetate (R00897, EC 2.5.1.47). Catalysed by cysteine synthase: 114367732, 114372134, 114372547, OAS-TL1 (114376109), 114382935, 114388455, 114389257, 114400543, 114402533, 114402534, 114403265, 114407675, 114419630; L-3-cyanoalanine synthase/ cysteine synthase: 114397550, 114425218.

## Methionine biosynthesis, aspartate => homoserine => methionine (module M00017, partly present)
1. L-Aspartate => 4-Phospho-L-aspartate. ATP + L-Aspartate <=> ADP + 4-Phospho-L-aspartate (R00480, EC 2.7.2.4). Catalysed by aspartate kinase: 114382989, 114388937, 114390721, 114400755; bifunctional aspartokinase / homoserine dehydrogenase 1: 114412867, 114421642.
2. 4-Phospho-L-aspartate => L-Aspartate 4-semialdehyde. L-Aspartate 4-semialdehyde + Orthophosphate + NADP+ <=> 4-Phospho-L-aspartate + NADPH + H+ (R02291, EC 1.2.1.11). Catalysed by aspartate-semialdehyde dehydrogenase: 114413679, 114421231.
3. L-Aspartate 4-semialdehyde <=> L-Homoserine. L-Homoserine + NAD+ <=> L-Aspartate 4-semialdehyde + NADH + H+ (R01773, EC 1.1.1.3). Catalysed by bifunctional aspartokinase / homoserine dehydrogenase 1: 114412867, 114421642. Alternatively: L-Homoserine + NADP+ <=> L-Aspartate 4-semialdehyde + NADPH + H+ (R01775, EC 1.1.1.3). Catalysed by bifunctional aspartokinase / homoserine dehydrogenase 1: 114412867, 114421642.
4. L-Homoserine <=> O-Succinyl-L-homoserine. Reaction R01777. No gene is listed for this step.
5. O-Succinyl-L-homoserine => L-Cystathionine. O-Succinyl-L-homoserine + L-Cysteine <=> L-Cystathionine + Succinate (R03260, EC 2.5.1.48). Catalysed by cystathionine gamma-synthase: 114396266, 114425085.
6. From the product of step 3: L-Homoserine => O-Phospho-L-homoserine. ATP + L-Homoserine <=> ADP + O-Phospho-L-homoserine (R01771, EC 2.7.1.39). Catalysed by homoserine kinase: 114383697.
7. O-Phospho-L-homoserine => L-Cystathionine. Reaction R13363. No gene is listed for this step.
8. L-Cystathionine => L-Homocysteine. L-Cystathionine + H2O <=> L-Homocysteine + Ammonia + Pyruvate (R01286, EC 4.4.1.13). Catalysed by cysteine-S-conjugate beta-lyase: 114400707, 114406653.
9. L-Homocysteine => L-Methionine. 5-Methyltetrahydropteroyltri-L-glutamate + L-Homocysteine <=> Tetrahydropteroyltri-L-glutamate + L-Methionine (R04405, EC 2.1.1.14). Catalysed by 5-methyltetrahydropteroyltriglutamate--homocysteine methyltransferase: 114381485, 114390651, 114393100, 114393145, 114400575, 114402748, 114412356.

## Methionine degradation (module M00035, partly present)
1. L-Methionine => S-Adenosyl-L-methionine. Reaction R00177 (114370963, 114371211, 114382114, 114388379, 114392083, 114392084, 114399049, 114407105, 114407463, 114419917, 114419918), as in step 1 of module M00034.
2. S-Adenosyl-L-methionine => S-Adenosyl-L-homocysteine. S-Adenosyl-L-methionine + DNA cytosine <=> S-Adenosyl-L-homocysteine + 5-Methylcytosine in DNA (R04858, EC 2.1.1.37). Catalysed by DNA (cytosine-5)-methyltransferase 1: 114374246, 114390454, 114407701, 114409865, 114416414, 114419328; DNA (cytosine-5)-methyltransferase 3: 114370386, 114399339, 114402324.
3. S-Adenosyl-L-homocysteine => L-Homocysteine. S-Adenosyl-L-homocysteine + H2O <=> Adenosine + L-Homocysteine (R00192, EC 3.13.2.1). Catalysed by adenosylhomocysteinase: 114382429, 114412877, 114421647.
4. L-Serine + L-Homocysteine => L-Cystathionine. Reaction R01290. No gene is listed for this step.

## Further reactions
L-Methionine => Methanethiol. L-Methionine + H2O <=> Methanethiol + Ammonia + 2-Oxobutanoate (R00654, EC 4.4.1.11). Catalysed by methionine-gamma-lyase: 114371031, 114382697, 114384810.
S-Adenosyl-L-methionine => Nicotianamine + 5'-Methylthioadenosine. 3 S-Adenosyl-L-methionine <=> 3 5'-Methylthioadenosine + Nicotianamine (R00075, EC 2.5.1.43). Catalysed by nicotianamine synthase: 114367111, 114387347, 114399003, 114407543, 114424311.
1,2-Dihydroxy-5-(methylthio)pent-1-en-3-one => 3-(Methylthio)propanoate. 1,2-Dihydroxy-5-(methylthio)pent-1-en-3-one + Oxygen <=> 3-(Methylthio)propanoate + Formate + CO (R07363, EC 1.13.11.53). Catalysed by 1,2-dihydroxy-3-keto-5-methylthiopentene dioxygenase: 114370536, 114372097, 114403168, 114403774.
L-Homocysteine => L-Methionine. S-Methyl-L-methionine + L-Homocysteine <=> 2 L-Methionine (R11063, EC 2.1.1.10). Catalysed by homocysteine S-methyltransferase: 114400571, 114403900, 114422855.
O-Acetyl-L-homoserine => L-Homocysteine. O-Acetyl-L-homoserine + Thiosulfate + Thioredoxin + H+ <=> L-Homocysteine + Sulfite + Thioredoxin disulfide + Acetate (R02026). Catalysed by cystathionine gamma-synthase: 114396266, 114425085.
O-Acetyl-L-homoserine => L-Cystathionine. O-Acetyl-L-homoserine + L-Cysteine <=> L-Cystathionine + Acetate (R03217, EC 2.5.1.48). Catalysed by cystathionine gamma-synthase: 114396266, 114425085.
O-Succinyl-L-homoserine => 2-Oxobutanoate. O-Succinyl-L-homoserine + H2O <=> 2-Oxobutanoate + Succinate + Ammonia (R00999, EC 2.5.1.48). Catalysed by cystathionine gamma-synthase: 114396266, 114425085.
2-Oxobutanoate <=> (S)-2-Aminobutanoate. (S)-2-Aminobutanoate + 2-Oxoglutarate <=> 2-Oxobutanoate + L-Glutamate (R10991, EC 2.6.1.42). Catalysed by branched-chain amino acid aminotransferase: 114376411, 114408798, 114414800, 114419449, 114419451, 114421692, 114422623.
(S)-2-Aminobutanoate => gamma-L-Glutamyl-L-2-aminobutyrate. ATP + L-Glutamate + (S)-2-Aminobutanoate <=> ADP + Orthophosphate + gamma-L-Glutamyl-L-2-aminobutyrate (R10993, EC 6.3.2.2). Catalysed by glutamate---cysteine ligase: 114413373, 114421009, 114424784.
gamma-L-Glutamyl-L-2-aminobutyrate => Ophthalmate. ATP + gamma-L-Glutamyl-L-2-aminobutyrate + Glycine <=> ADP + Orthophosphate + Ophthalmate (R10994, EC 6.3.2.3). Catalysed by glutathione synthase: 114398903, 114399769, 114400144, 114407632.
2-Oxobutanoate <=> (S)-2-Aminobutanoate. L-Alanine + 2-Oxobutanoate <=> Pyruvate + (S)-2-Aminobutanoate (R10992, EC 2.6.1.44). Catalysed by alanine-glyoxylate transaminase / (R)-3-amino-2-methylpropionate-pyruvate transaminase: 114380838, 114394510, 114406010, 114413150, 114416718, 114421900.
O-Succinyl-L-homoserine => L-Homocysteine. O-Succinyl-L-homoserine + Hydrogen sulfide <=> L-Homocysteine + Succinate (R01288, EC 2.5.1.48). Catalysed by cystathionine gamma-synthase: 114396266, 114425085.
L-Cysteine <=> Pyruvate. L-Cysteine + H2O <=> Hydrogen sulfide + Pyruvate + Ammonia (R00782, EC 4.4.1.13, 4.4.1.28). Catalysed by cysteine-S-conjugate beta-lyase: 114400707, 114406653; L-cysteine desulfhydrase: 114369965, 114377994, 114400557, 114403152, 114407515.
3-Sulfino-L-alanine => 3-Sulfinylpyruvate. 3-Sulfino-L-alanine + 2-Oxoglutarate <=> 3-Sulfinylpyruvate + L-Glutamate (R02619, EC 2.6.1.1). Catalysed by aspartate aminotransferase, chloroplastic: 114384719, 114392208; aspartate aminotransferase, cytoplasmic: 114409091, 114415119; aspartate aminotransferase, mitochondrial: 114416766, 114417089.
Mercaptopyruvate => 3-Mercaptolactate. 3-Mercaptolactate + NAD+ <=> Mercaptopyruvate + NADH + H+ (R03104, EC 1.1.1.27). Catalysed by L-lactate dehydrogenase: 114394159, 114412155, 114423812.
Mercaptopyruvate => Pyruvate. Mercaptopyruvate + Thioredoxin <=> Hydrogen sulfide + Pyruvate + Thioredoxin disulfide (R03105, EC 2.8.1.2). Catalysed by thiosulfate/3-mercaptopyruvate sulfurtransferase: 114388295, 114422089.
L-Cysteine <=> Mercaptopyruvate. L-Cysteine + 2-Oxoglutarate <=> Mercaptopyruvate + Glutamate (R00896, EC 2.6.1.1). Catalysed by aspartate aminotransferase, chloroplastic: 114384719, 114392208; aspartate aminotransferase, cytoplasmic: 114409091, 114415119; aspartate aminotransferase, mitochondrial: 114416766, 114417089.
L-Cysteate <=> 3-Sulfopyruvate. L-Cysteate + 2-Oxoglutarate <=> 3-Sulfopyruvate + L-Glutamate (R02433, EC 2.6.1.1). Catalysed by aspartate aminotransferase, chloroplastic: 114384719, 114392208; aspartate aminotransferase, cytoplasmic: 114409091, 114415119; aspartate aminotransferase, mitochondrial: 114416766, 114417089.
D-Cysteine => Pyruvate. D-Cysteine + H2O <=> Hydrogen sulfide + Ammonia + Pyruvate (R01874, EC 4.4.1.15). Catalysed by D-cysteine desulfhydrase: 114381294, 114413756.
L-Cystine => Thiocysteine. L-Cystine + H2O <=> Pyruvate + Ammonia + Thiocysteine (R02408, EC 4.4.1.13). Catalysed by cysteine-S-conjugate beta-lyase: 114400707, 114406653.
O-Phospho-L-serine <=> 3-Phosphonooxypyruvate. O-Phospho-L-serine + 2-Oxoglutarate <=> 3-Phosphonooxypyruvate + L-Glutamate (R04173, EC 2.6.1.52). Catalysed by phosphoserine aminotransferase: 114376268, 114381016, 114419293.
3-Phosphonooxypyruvate <=> 3-Phospho-D-glycerate. 3-Phospho-D-glycerate + NAD+ <=> 3-Phosphonooxypyruvate + NADH + H+ (R01513, EC 1.1.1.95). Catalysed by D-3-phosphoglycerate dehydrogenase / 2-oxoglutarate reductase: 114371249, 114374605, 114403457, 114417885, 114422535.
O-Phospho-L-serine => L-Cysteine. O-Phospho-L-serine + Hydrogen sulfide <=> L-Cysteine + Orthophosphate (R07274, EC 2.5.1.47). Catalysed by cysteine synthase: 114367732, 114372134, 114372547, OAS-TL1, 114382935, 114388455, 114389257, 114400543, 114402533, 114402534, 114403265, 114407675, 114419630.
O-Acetyl-L-serine => S-Sulfo-L-cysteine. O-Acetyl-L-serine + Thiosulfate <=> S-Sulfo-L-cysteine + Acetate (R03132, EC 2.5.1.144). Catalysed by S-sulfo-L-cysteine synthase (O-acetyl-L-serine-dependent): 114398805.
(2R)-3-Sulfolactate <=> 3-Sulfopyruvate. (2R)-3-Sulfolactate + NAD+ <=> 3-Sulfopyruvate + NADH + H+ (R07136, EC 1.1.1.37). Catalysed by malate dehydrogenase: 114371130, 114377770, 114381489; malate dehydrogenase: 114377201, 114379829, 114393002, 114410847, 114411857, 114416798, 114419443, 114421348, 114422694.

## Modules complete in this genome
Cysteine biosynthesis, serine => cysteine (M00021)
Ethylene biosynthesis, methionine => ethylene (M00368)
Methionine salvage pathway (M00034)
